Organism: Homo sapiens

Components:
ERLIN2 (Erlin-2, UniProt O94905)
DUSP3 (Dual specificity protein phosphatase 3, UniProt P51452)
RNF170 (E3 ubiquitin-protein ligase RNF170, UniProt Q96K19)

hu.MAP: huMAP3_08270.1
Evidence: machine learning method evidence used in automatic assertion (ECO:0008004)

Complex: Predicted complex DUSP3-ERLIN2-RNF170
Complex Portal accession: CPX-14363